L-proline biosynthesis in Vibrio vulnificus CMCP6

Class: Amino-acid biosynthesis. Proteins placed by automatic annotation (unreviewed entries).

Sub-pathway: L-proline from L-glutamate 5-semialdehyde
Step 1 of 1: pyrroline-5-carboxylate reductase (EC 1.5.1.2). Genes: proC (VV1_1524, A0A3Q0L3Q9)
  L-proline + NAD(+) = (S)-1-pyrroline-5-carboxylate + NADH + 2 H(+) [RHEA:14105]
  L-proline + NADP(+) = (S)-1-pyrroline-5-carboxylate + NADPH + 2 H(+) [RHEA:14109]
